# Virion - Adenovirus - Pyxicephalus adspersus (African bullfrog)
KEGG pathway pads03267
Organism: Pyxicephalus adspersus (African bullfrog) (Eukaryotes > Animals > Amphibians > Anura)
Derived from the reference map by orthology, which does not show that the pathway is active here.
Only part of this genome's gene assignments is listed here.
Class: Genetic Information Processing > Information processing in viruses

## Genes
* VSIG8 (140341900): V-set and immunoglobulin domain-containing protein 8 [K06788]
* CXADR (140344908): coxsackievirus and adenovirus receptor isoform X1 [K06788]
